Tetrahydrofolate biosynthesis in Allokutzneria albata

Class: Cofactor biosynthesis. Proteins placed by automatic annotation (unreviewed entries).

Sub-pathway: 2-amino-4-hydroxy-6-hydroxymethyl-7,8-dihydropteridine diphosphate from 7,8-dihydroneopterin triphosphate
Step 3 of 4: dihydroneopterin aldolase (EC 4.1.2.25). Genes: SAMN04489726_6143 (A0A1H0AKX5)
  7,8-dihydroneopterin = 6-hydroxymethyl-7,8-dihydropterin + glycolaldehyde [RHEA:10540]
Step 4 of 4: 2-amino-4-hydroxy-6-hydroxymethyldihydropteridine diphosphokinase (EC 2.7.6.3). Genes: SAMN04489726_6144 (A0A1H0AKQ9)
  6-hydroxymethyl-7,8-dihydropterin + ATP = (7,8-dihydropterin-6-yl)methyl diphosphate + AMP + H(+) [RHEA:11412]

Sub-pathway: 7,8-dihydrofolate from 2-amino-4-hydroxy-6-hydroxymethyl-7,8-dihydropteridine diphosphate and 4-aminobenzoate
Step 1 of 2: dihydropteroate synthase (EC 2.5.1.15). Genes: SAMN04489726_6142 (A0A1H0AKK6)
  (7,8-dihydropterin-6-yl)methyl diphosphate + 4-aminobenzoate = 7,8-dihydropteroate + diphosphate [RHEA:19949]

Not placed at a step:
Other members. Genes: SAMN04489726_4874 (A0A1G9YLI6)
